Pathway: Inositol phosphate metabolism - Alteromonas naphthalenivorans
KEGG pathway alt00562
Organism: Alteromonas naphthalenivorans (Prokaryotes > Bacteria > other Gammaproteobacteria > Alteromonas)
Projected from a reference pathway through KEGG orthologs, so not all of it need apply to this organism.
Class: Metabolism > Carbohydrate metabolism

## Reactions
1D-myo-Inositol 3-phosphate => myo-Inositol. 1D-myo-Inositol 3-phosphate + H2O <=> myo-Inositol + Orthophosphate (R01187, EC 3.1.3.25). Catalysed by myo-inositol-1(or 4)-monophosphatase: ambt_03845.
Inositol 1-phosphate => myo-Inositol. Inositol 1-phosphate + H2O <=> myo-Inositol + Orthophosphate (R01185, EC 3.1.3.25). Catalysed by myo-inositol-1(or 4)-monophosphatase: ambt_03845.
3-Oxopropanoate => Acetyl-CoA. 3-Oxopropanoate + CoA + NAD+ <=> Acetyl-CoA + CO2 + NADH + H+ (R00705, EC 1.2.1.18, 1.2.1.27). Catalysed by malonate-semialdehyde dehydrogenase (acetylating) / methylmalonate-semialdehyde dehydrogenase: ambt_18540, ambt_18370.
3-Oxopropanoate => Acetyl-CoA. 3-Oxopropanoate + CoA + NADP+ <=> Acetyl-CoA + CO2 + NADPH + H+ (R00706, EC 1.2.1.18). Catalysed by malonate-semialdehyde dehydrogenase (acetylating) / methylmalonate-semialdehyde dehydrogenase: ambt_18540, ambt_18370.
Glycerone phosphate => D-Glyceraldehyde 3-phosphate. D-Glyceraldehyde 3-phosphate <=> Glycerone phosphate (R01015, EC 5.3.1.1). Catalysed by triosephosphate isomerase (TIM): ambt_09475.
myo-Inositol 4-phosphate => myo-Inositol. myo-Inositol 4-phosphate + H2O <=> myo-Inositol + Orthophosphate (R01186, EC 3.1.3.25). Catalysed by myo-inositol-1(or 4)-monophosphatase: ambt_03845.
Phytic acid => D-myo-Inositol 1,2,4,5,6-pentakisphosphate. Phytic acid + H2O <=> D-myo-Inositol 1,2,4,5,6-pentakisphosphate + Orthophosphate (R03371, EC 3.1.3.8). Catalysed by 3-phytase: ambt_10225.
